CTP biosynthesis via de novo pathway in Garicola koreensis

Class: Pyrimidine metabolism. Proteins placed by automatic annotation (unreviewed entries).

Sub-pathway: UDP from UMP (UMPK route)
Step 1 of 1: UMP kinase (EC 2.7.4.22). Genes: pyrH (FHX47_001121, A0A7W5XKE9)
  UMP + ATP = UDP + ADP [RHEA:24400]

Sub-pathway: CTP from UDP
Step 2 of 2: CTP synthase (glutamine hydrolyzing) (EC 6.3.4.2). Genes: pyrG (FHX47_000343, A0A7W5TNM7)
  UTP + L-glutamine + ATP + H2O = CTP + L-glutamate + ADP + phosphate + 2 H(+) [RHEA:26426]
  L-glutamine + H2O = L-glutamate + NH4(+) [RHEA:15889]
  UTP + NH4(+) + ATP = CTP + ADP + phosphate + 2 H(+) [RHEA:16597]
